Malonyl-CoA biosynthesis in Pseudomonas vancouverensis

Class: Lipid metabolism. Proteins placed by automatic annotation (unreviewed entries).

Sub-pathway: malonyl-CoA from acetyl-CoA
Step 1 of 1: biotin carboxylase (EC 6.3.4.14). Genes: accC (EIY72_14520, A0A1H2PA92)
  N(6)-biotinyl-L-lysyl-[protein] + hydrogencarbonate + ATP = N(6)-carboxybiotinyl-L-lysyl-[protein] + ADP + phosphate + H(+) [RHEA:13501]
Step 1 of 1: acetyl-CoA carboxytransferase (EC 2.1.3.15). Genes: accA (EIY72_25370, A0A1H2M7J1), accD (EIY72_04325, A0A1H2MTB6)
  N(6)-carboxybiotinyl-L-lysyl-[protein] + acetyl-CoA = N(6)-biotinyl-L-lysyl-[protein] + malonyl-CoA [RHEA:54728]
